Citric acid cycle in Corynebacterium matruchotii ATCC 33806
Subsystem of AGORA2 Corynebacterium matruchotii ATCC 33806, a genome-scale metabolic model of Corynebacterium matruchotii ATCC 33806, version 2.01. It holds 17 reactions and 8 genes.

1. aconitase (half-reaction A, Citrate hydro-lyase) (ACONTa), EC 4.2.1.3
   Citrate ⇌ cis-Aconitate + H2O  (cytosol)
   Genes: CORMATOL_RS05760 and CORMATOL_RS05760

2. aconitase (half-reaction B, Isocitrate hydro-lyase) (ACONTb), EC 4.2.1.3
   cis-Aconitate + H2O ⇌ Isocitrate  (cytosol)
   Genes: CORMATOL_RS05760 and CORMATOL_RS05760

3. Oxaloacetate synthase, reversible (OAASr), EC 2.3.3.1, 2.3.3.3, 4.1.3.7
   Citrate + CoA + H+ ⇌ Acetyl-CoA + H2O + Oxaloacetate  (cytosol)
   Genes: CORMATOL_RS13150

4. Malate Dehydrogenase (MDH), EC 1.1.1.299, 1.1.1.37
   L-malate + NAD+ ⇌ H+ + NADH + Oxaloacetate  (cytosol)
   Genes: CORMATOL_RS06935

5. succinate dehyrdogenase (SUCD4), EC 1.3.99.1
   FADH2 + Ubiquinone-8 ⇌ FAD + Ubiquinol-8  (cytosol)
   Genes: CORMATOL_RS00950 and CORMATOL_RS00955

6. succinyl-CoA:enzyme N6-(dihydrolipoyl)lysine S-succinyltransferase, irreversible (r0556ci)
   dihydrolipoamide + Succinyl-CoA → S-Succinyldihydrolipoamide + CoA  (cytosol)
   Genes: CORMATOL_RS12120

7. 3-Carboxy-1-hydroxypropyl-ThPP:lipoamide (3CARLPDH), EC 1.2.4.2
   3-Carboxy-1-hydroxypropyl-ThPP + lipoamide ⇌ S-Succinyldihydrolipoamide + Thiamine diphosphate  (cytosol)
   Genes: CORMATOL_RS12120

8. 2-oxoglutarate dehydrogenase (r0163c), EC 1.2.4.2
   2-Oxoglutarate + H+ + Thiamine diphosphate → 3-Carboxy-1-hydroxypropyl-ThPP + CO2  (cytosol)
   Genes: CORMATOL_RS12120

9. fumarate reductase (FRD2), EC 1.3.99.1
   Fumarate + Menaquinol 8 → Menaquinone 8 + Succinate  (cytosol)
   Genes: CORMATOL_RS00950 or (CORMATOL_RS00955 and CORMATOL_RS00950)

10. Malate dehydrogenase (menaquinone 8 as acceptor) (MDH3), EC 1.1.5.4
   L-malate + Menaquinone 8 → Menaquinol 8 + Oxaloacetate  (cytosol)
   Genes: CORMATOL_RS04620

11. succinate dehydrogenase (SUCD1), EC 1.3.5.2
   FAD + Succinate ⇌ FADH2 + Fumarate  (cytosol)
   Genes: CORMATOL_RS00955 and unknown gene and CORMATOL_RS00950

12. fumarate reductase (FRD3), EC 1.3.99.1
   2-Demethylmenaquinol 8 + Fumarate → 2-Demethylmenaquinone 8 + Succinate  (cytosol)
   Genes: CORMATOL_RS00950 or (CORMATOL_RS00955 and CORMATOL_RS00950)

13. succinate dehydrogenase (irreversible) (SUCDi), EC 1.3.5.2
   Ubiquinone-8 + Succinate → Fumarate + Ubiquinol-8  (cytosol)
   Genes: CORMATOL_RS00950 or (CORMATOL_RS00955 and CORMATOL_RS00950)

14. fumarate reductase (FRD7), EC 1.3.99.1
   Fumarate + Ubiquinol-8 → Ubiquinone-8 + Succinate  (cytosol)

15. Fumarase (FUM), EC 4.2.1.2
   Fumarate + H2O ⇌ L-malate  (cytosol)
   Genes: CORMATOL_RS12500

16. (S)-Malate:FAD oxidoreductase, irreversible (MALFADOi)
   FAD + L-malate → FADH2 + Oxaloacetate  (cytosol)
   Genes: CORMATOL_RS04620

17. Malate dehydrogenase (ubiquinone 8 as acceptor) (MDH2), EC 1.1.5.4
   L-malate + Ubiquinone-8 → Oxaloacetate + Ubiquinol-8  (cytosol)
   Genes: CORMATOL_RS04620

Genes: CORMATOL_RS12120, CORMATOL_RS05760, CORMATOL_RS00950, CORMATOL_RS00955, CORMATOL_RS12500, CORMATOL_RS04620, CORMATOL_RS06935, CORMATOL_RS13150